PpGpp biosynthesis in Pseudoclavibacter endophyticus

Class: Purine metabolism. Proteins placed by automatic annotation (unreviewed entries).

Sub-pathway: ppGpp from GTP
Step 1 of 2: GTP diphosphokinase (EC 2.7.6.5). Genes: F8O04_07640 (A0A6H9WT06)
  GTP + ATP = guanosine 3'-diphosphate 5'-triphosphate + AMP [RHEA:22088]
